One subsystem of EMBL GEMs Microbacterium oxydans, a genome-scale metabolic model of Microbacterium oxydans: 12 reactions and 10 genes.
The model file names no subsystems; reactions are grouped by the subsystem or pathway that their identifiers have in BiGG, VMH, KEGG or MetaCyc, so a group may be only a fragment of its pathway.

1. Folate reductase, EC 1.5.1.3
   NADPH + Folate => 7,8-Dihydrofolate + NADP+  (cytosol)
   Genes: WP_091033511.1

2. Glycolaldehyde dehydrogenase, EC 1.2.1.21
   Glycolaldehyde + H2O + NAD+ => Glycolate + 2 H+ + NADH  (cytosol)
   Genes: WP_091028203.1 or WP_091029339.1

3. 2-amino-4-hydroxy-6-hydroxymethyldihydropteridine diphosphokinase
   ATP + 2 Amino 4 hydroxy 6 hydroxymethyl 7 8 dihydropteridine => AMP + H+ + 2 Amino 4 hydroxy 6 hydroxymethyl 7 8 dihydropteridine diphosphate  (cytosol)
   Genes: WP_091035746.1

4. Dihydropteroate synthase, EC 2.5.1.15
   4-Aminobenzoate + 2 Amino 4 hydroxy 6 hydroxymethyl 7 8 dihydropteridine diphosphate => Dihydropteroate + Diphosphate  (cytosol)
   Genes: WP_091035751.1

5. Aminomethyltransferase, EC 2.1.2.10
   5-Formyltetrahydrofolate + H+ => H2O + 5,10-Methenyltetrahydrofolate  (cytosol)
   Genes: WP_091034166.1

6. Methenyltetrahydrofolate cyclohydrolase, EC 3.5.4.9
   H2O + 5,10-Methenyltetrahydrofolate <=> 10-Formyltetrahydrofolate + H+  (cytosol)
   Genes: WP_091034687.1

7. Formyltetrahydrofolate deformylase, EC 3.5.1.10
   10-Formyltetrahydrofolate + H2O => Formate + H+ + 5,6,7,8-Tetrahydrofolate  (cytosol)
   Genes: WP_091027524.1

8. Glycine Cleavage System, EC 2.1.2.10
   Glycine + NAD+ + 5,6,7,8-Tetrahydrofolate => CO2 + 5,10-Methylenetetrahydrofolate + NADH + Ammonium  (cytosol)
   Genes: WP_091034164.1

9. Methylenetetrahydrofolate dehydrogenase (NADP), EC 1.5.1.5
   5,10-Methylenetetrahydrofolate + NADP+ <=> 5,10-Methenyltetrahydrofolate + NADPH  (cytosol)
   Genes: WP_091034687.1

10. Tetrahydrofolate aminomethyltransferase, EC 2.1.2.10
   H2O + 5,10-Methenyltetrahydrofolate => 5-Formyltetrahydrofolate + H+  (cytosol)

11. 5 formethyltetrahydrofolate cyclo ligase, EC 6.3.3.2
   5-Formyltetrahydrofolate + ATP => ADP + 5,10-Methenyltetrahydrofolate + Phosphate  (cytosol)
   Genes: WP_091029186.1

12. Methylenetetrahydrofolate dehydrogenase  NAD, EC 1.5.1.15
   5,10-Methylenetetrahydrofolate + NAD+ => 5,10-Methenyltetrahydrofolate + NADH  (cytosol)
   Genes: WP_091034687.1

Subsystem: Folate Metabolism